Pathway: Acarbose and validamycin biosynthesis - Streptomyces nojiriensis
KEGG pathway snf00525
Organism: Streptomyces nojiriensis (Prokaryotes > Bacteria > Actinomycetota > Streptomyces)
Projected from a reference pathway through KEGG orthologs, so not all of it need apply to this organism.
Class: Metabolism > Biosynthesis of other secondary metabolites

Reactions
* D-Glucose 1-phosphate => dTDP-glucose. dTTP + D-Glucose 1-phosphate <=> Diphosphate + dTDP-glucose (R02328, EC 2.7.7.24). Catalysed by glucose-1-phosphate thymidylyltransferase: rmlA_1 (JYK04_05090), rmlA_2 (JYK04_07275).
* dTDP-glucose => dTDP-4-oxo-6-deoxy-D-glucose. dTDP-glucose <=> dTDP-4-oxo-6-deoxy-D-glucose + H2O (R06513, EC 4.2.1.46). Catalysed by dTDP-glucose 4,6-dehydratase: strE_2 (JYK04_05091).

Compounds on the reference map, across all species
D-Glucose 1-phosphate; dTDP-glucose; dTDP-4-amino-4,6-dideoxy-D-glucose; Acarbose; dTDP-4-oxo-6-deoxy-D-glucose; Validamycin A; 2-epi-5-epi-Valiolone; 2-epi-5-epi-Valiolone 7-phosphate; 5-epi-Valiolone 7-phosphate; 5-epi-Valiolone; 2-Keto-5-epi-valiolone; Valienone; Valienone 7-phosphate; Salbostatin; Cetoniacytone A; Validoxylamine A; alpha-D-Sedoheptulopyranose 7-phosphate; Acarbose 7IV-phosphate; 5-epi-Valiolol 7-phosphate; 1-epi-Valienol 7-phosphate; 1,7-Diphospho-1-epi-valienol; NDP-1-epi-valienol 7-phosphate; dTDP-acarviose-7-phosphate; 1-epi-Valienol 1-phosphate; NDP-1-epi-valienol; Salbostatin 6'-phosphate; Validamine 7-phosphate; Validone 7-phosphate; Validoxylamine A 7'-phosphate; 2-Amino-5-epi-valiolone; 2-Aminovalienone; Cetoniacytone B; Validamycin B; Valienol 1-phosphate; GDP-valienol; Valienol 7-phosphate

Related pathways
* Pentose phosphate pathway; Amino sugar and nucleotide sugar metabolism
